# Kaposi sarcoma-associated herpesvirus infection - Vicugna pacos (alpaca)
KEGG pathway vpc05167
Organism: Vicugna pacos (alpaca) (Eukaryotes > Animals > Mammals > Artiodactyla)
Derived from the reference map by orthology, which does not show that the pathway is active here.
Class: Human Diseases > Infectious disease: viral

Interactions and regulation (reference wiring, genes placed by orthology)
- Key: -> activation, -| inhibition, => induced expression, =| repressed expression, --- binding, -+- dissociation, ..> indirect effect, -/- lost interaction, ... state change.
- TLR3 -> TICAM1
- TICAM1 -> TRAF3
- TRAF3 -> the complex of TBK1 + IKBKE
- the complex of TBK1 + IKBKE -> IRF7; IRF3 (phosphorylation)
- IRF7 -> IRF7; the complex of IRF7 + IRF3 (indirect effect)
- IRF7 => 102539757 [IFNA] group (102539757 [IFNA], 102540000 [IFNA], 102544554 [IFNA], 116280218 [IFNA])
- the complex of IRF7 + IRF3 -> EP300/CREBBP
- EP300/CREBBP => IFNB1
- IRF3 -> IRF3 (indirect effect)
- IRF3 -> EP300/CREBBP
- IFNB1 group (IFNB1, 102539757 [IFNA], 102540000 [IFNA], 102544554 [IFNA], 116280218 [IFNA]) -> IFNAR1/IFNAR2
- IFNAR1/IFNAR2 -> JAK1; TYK2
- JAK1 -> the complex of STAT2 + STAT1
- the complex of STAT2 + STAT1 --- IRF9
- IRF9 => IRF7; EIF2AK2
- TYK2 -> the complex of STAT2 + STAT1
- CASP8 -> BID
- BID -> BAX; BAK1
- BAK1 -> CYCS/102534683 [CYC] (indirect effect)
- CYCS/102534683 [CYC] -> BAX (indirect effect)
- CYCS/102534683 [CYC] -> CASP9
- CASP9 -> CASP3
- MAPK12 group (MAPK12, MAPK11, MAPK14, MAPK13) --- MAP2K6; MAPKAPK2
- MAPKAPK2 -| ZFP36 (phosphorylation)
- ZFP36 -> IL6; CSF2 (indirect effect)
- MAP2K6 --- MAPKAPK2
- MAPK12 group -> MAPKAPK2 (phosphorylation)
- TNFRSF1A -> TRADD
- TRADD -> TRAF2
- TRAF2 -> CHUK/IKBKB/IKBKG
- CHUK/IKBKB/IKBKG phosphorylates NFKBIA
- NFKB1/RELA -+- NFKBIA
- the complex of ATG14 + PIK3C3 + BECN1/BECN2 -> MAP1LC3A/MAP1LC3B
- ATG3 -> MAP1LC3A/MAP1LC3B
- TP53 => CDKN1A
- CDKN1A -| CDK4/CDK6
- CDK4/CDK6 phosphorylates RB1
- RB1 -+- E2F1/E2F2/E2F3
- GNB1 group (GNB1, GNB2, GNB3, GNB4, GNB5, GNG2, GNG3, GNG4, GNG5, GNG10, GNG11, GNG12, GNG14, GNG13, GNGT1, GNGT2) -> PIK3CG/PIK3R6/PIK3R5; HRAS/KRAS/NRAS
- HRAS/KRAS/NRAS -> RAF1
- RAF1 -> MAP2K1/MAP2K2 (phosphorylation)
- MAP2K1/MAP2K2 -> MAPK1/MAPK3 (phosphorylation)
- MAPK1/MAPK3 -> HIF1A; FOS/JUN (phosphorylation)
- HIF1A => VEGFA; FGF2
- FOS/JUN => PDGFB; VEGFA; ANGPT2; FGF2
- PIK3CG/PIK3R6/PIK3R5 -> PREX1 (indirect effect)
- PREX1 -> RAC1
- RAC1 -> MAPK8/MAPK10/MAPK9 (indirect effect)
- MAPK8/MAPK10/MAPK9 -> NFKB1/RELA
- NFKB1/RELA => IL6; CXCL8; FGF2
- SYK -> HRAS/KRAS/NRAS; PIK3CD group (PIK3CD, PIK3CB, PIK3CA, PIK3R1, PIK3R3, PIK3R2); PLCG2
- PIK3CD group -> Phosphatidylinositol-3,4,5-trisphosphate
- Phosphatidylinositol-3,4,5-trisphosphate -> AKT1/AKT3/AKT2
- AKT1/AKT3/AKT2 -> MTOR (indirect effect)
- AKT1/AKT3/AKT2 -> CHUK/IKBKB/IKBKG (phosphorylation)
- NFKBIA -+- NFKB1/RELA
- PLCG2 -> D-myo-Inositol 1,4,5-trisphosphate; Diacylglycerol
- D-myo-Inositol 1,4,5-trisphosphate -> ITPR1/ITPR2/ITPR3
- ITPR1/ITPR2/ITPR3 -> Calcium cation
- Calcium cation -> CALM2 group (CALM2, CALM3, CALM1, CALML5, CALML4, 102532310 [CALM])
- CALM2 group --- PPP3CA group (PPP3CA, PPP3CB, PPP3CC, PPP3R2)
- PPP3CA group -> NFATC1 group (NFATC1, NFATC2, NFATC3, NFATC4) (dephosphorylation)
- NFATC1 group => RCAN1; FGF2
- PLCG1 -> D-myo-Inositol 1,4,5-trisphosphate; Diacylglycerol
- MAP2K4/MAP2K7 -> MAPK8/MAPK10/MAPK9
- MAPK8/MAPK10/MAPK9 -> FOS/JUN (phosphorylation)
- IL6ST -> JAK2
- JAK2 -> STAT3
- GSK3B -| CTNNB1 (phosphorylation)
- CTNNB1 -> TCF7 group (TCF7, TCF7L1, TCF7L2, LEF1)
- TCF7 group => JUN; CREB1; CCND1; MYC

Genes
- PIK3C3 (102538248): LOW QUALITY PROTEIN: phosphatidylinositol 3-kinase catalytic subunit type 3 [K00914; EC 2.7.1.137]
- PIK3CD (102524821): phosphatidylinositol 4,5-bisphosphate 3-kinase catalytic subunit delta isoform [K00922; EC 2.7.1.153]
- PIK3CB (102540289): phosphatidylinositol 4,5-bisphosphate 3-kinase catalytic subunit beta isoform [K00922; EC 2.7.1.153]
- PIK3CA (102543068): phosphatidylinositol 4,5-bisphosphate 3-kinase catalytic subunit alpha isoform [K00922; EC 2.7.1.153]
- PLCG1 (102542680): 1-phosphatidylinositol 4,5-bisphosphate phosphodiesterase gamma-1 isoform X1 [K01116; EC 3.1.4.11]
- CDK4 (102532580): cyclin-dependent kinase 4 isoform X1 [K02089; EC 2.7.11.22]
- CDK6 (102538603): cyclin-dependent kinase 6 [K02091; EC 2.7.11.22]
- CTNNB1 (102544568): catenin beta-1 [K02105]
- BAX (102543566): apoptosis regulator BAX isoform X1 [K02159]
- CALM2 (102531096): calmodulin-2 [K02183]
- 102532310: calmodulin-like [K02183]
- CALM3 (102533842): calmodulin-3 [K02183]
- CALM1 (102539425): calmodulin-1 [K02183]
- CALML5 (102542241): calmodulin-like protein 5 [K02183]
- CALML4 (102544854): LOW QUALITY PROTEIN: calmodulin-like protein 4 [K02183]
- CASP3 (102541258): caspase-3 [K02187; EC 3.4.22.56]
- NFKB1 (102532161): nuclear factor NF-kappa-B p105 subunit isoform X1 [K02580]
- TCF7 (102537589): LOW QUALITY PROTEIN: transcription factor 7 [K02620]
- PIK3R1 (102532395): phosphatidylinositol 3-kinase regulatory subunit alpha isoform X1 [K02649]
- PIK3R3 (102536225): phosphoinositide-3-kinase regulatory subunit alpha/beta/delta [K02649]
- PIK3R2 (102536302): phosphatidylinositol 3-kinase regulatory subunit beta [K02649]
- HRAS (102525363): GTPase HRas isoform X1 [K02833]
- UBA52 (102532892): ubiquitin-60S ribosomal protein L40 isoform X4 [K02927]
- UBC (107034080): uncharacterized protein LOC107034080 [K02927]
- RPS27A (102527818): ubiquitin-40S ribosomal protein S27a [K02977]
- GSK3B (102539918): glycogen synthase kinase-3 beta isoform X1 [K03083; EC 2.7.11.26]
- TNFRSF1A (102544341): tumor necrosis factor receptor superfamily member 1A [K03158]
- TRADD (102526687): tumor necrosis factor receptor type 1-associated DEATH domain protein [K03171]
- TRAF2 (102537793): TNF receptor-associated factor 2 [K03173; EC 2.3.2.27]
- TRAF3 (102529156): TNF receptor-associated factor 3 [K03174]
- C3 (102545824): LOW QUALITY PROTEIN: complement C3 [K03990]
- 102544494: C-C chemokine receptor type 1 [K04176]
- CCR3 (102534224): C-C chemokine receptor type 3 [K04178]
- CCR4 (102531760): C-C chemokine receptor type 4 [K04179]
- 102534719: C-C chemokine receptor type 5 [K04180]
- CCR8 (102542523): C-C chemokine receptor type 8 [K04183]
- GNG12 (107033627): guanine nucleotide-binding protein G(I)/G(S)/G(O) subunit gamma-12 [K04347]
- GNG14 (107033717): putative guanine nucleotide-binding protein G(I)/G(S)/G(O) subunit gamma-14 [K04347]
- PPP3CA (102525703): serine/threonine-protein phosphatase 2B catalytic subunit alpha isoform isoform X1 [K04348; EC 3.1.3.16]
- PPP3CB (102540381): serine/threonine-protein phosphatase 2B catalytic subunit beta isoform isoform X3 [K04348; EC 3.1.3.16]
- PPP3CC (102543544): serine/threonine-protein phosphatase 2B catalytic subunit gamma isoform isoform X2 [K04348; EC 3.1.3.16]
- RAF1 (102543308): RAF proto-oncogene serine/threonine-protein kinase isoform X1 [K04366; EC 2.7.11.1]
- MAP2K1 (102530118): dual specificity mitogen-activated protein kinase kinase 1 [K04368; EC 2.7.12.2]
- MAP2K2 (102534668): dual specificity mitogen-activated protein kinase kinase 2 [K04369; EC 2.7.12.2]
- MAPK1 (102528720): mitogen-activated protein kinase 1 [K04371; EC 2.7.11.24]
- MAPK3 (102536713): mitogen-activated protein kinase 3 [K04371; EC 2.7.11.24]
- MYC (102541072): myc proto-oncogene protein [K04377]
- FOS (102533186): proto-oncogene c-Fos [K04379]
- FAS (102535267): tumor necrosis factor receptor superfamily member 6 isoform X1 [K04390]
- RAC1 (102543993): ras-related C3 botulinum toxin substrate 1 isoform X1 [K04392]
- CASP8 (102542071): caspase-8 [K04398; EC 3.4.22.61]
- CASP9 (116282869): caspase-9-like [K04399; EC 3.4.22.62]
- MAP2K4 (102541172): dual specificity mitogen-activated protein kinase kinase 4 isoform X1 [K04430; EC 2.7.12.2]
- MAP2K7 (102525041): dual specificity mitogen-activated protein kinase kinase 7 isoform X1 [K04431; EC 2.7.12.2]
- MAP2K6 (102545165): dual specificity mitogen-activated protein kinase kinase 6 [K04433; EC 2.7.12.2]
- MAPK8 (102528221): mitogen-activated protein kinase 8 isoform X1 [K04440; EC 2.7.11.24]
- MAPK10 (102539859): mitogen-activated protein kinase 10 [K04440; EC 2.7.11.24]
- MAPK9 (102543430): mitogen-activated protein kinase 9 isoform X1 [K04440; EC 2.7.11.24]
- MAPK12 (102525219): mitogen-activated protein kinase 12 isoform X7 [K04441; EC 2.7.11.24]
- MAPK11 (102531650): mitogen-activated protein kinase 11 isoform X1 [K04441; EC 2.7.11.24]
- MAPK14 (102540698): mitogen-activated protein kinase 14 [K04441; EC 2.7.11.24]
- MAPK13 (102541290): mitogen-activated protein kinase 13 isoform X1 [K04441; EC 2.7.11.24]
- MAPKAPK2 (102537860): MAP kinase-activated protein kinase 2 [K04443; EC 2.7.11.1]
- NFATC1 (102543250): LOW QUALITY PROTEIN: nuclear factor of activated T-cells, cytoplasmic 1 [K04446]
- JAK2 (102544515): tyrosine-protein kinase JAK2 [K04447; EC 2.7.10.2]
- JUN (102541687): LOW QUALITY PROTEIN: transcription factor AP-1 [K04448]
- TP53 (102530959): cellular tumor antigen p53 [K04451]
- AKT1 (102526860): RAC-alpha serine/threonine-protein kinase isoform X1 [K04456; EC 2.7.11.1]
- AKT3 (102542031): RAC-gamma serine/threonine-protein kinase isoform X1 [K04456; EC 2.7.11.1]
- AKT2 (102546009): RAC-beta serine/threonine-protein kinase isoform X1 [K04456; EC 2.7.11.1]
- CHUK (102534431): LOW QUALITY PROTEIN: inhibitor of nuclear factor kappa-B kinase subunit alpha [K04467; EC 2.7.11.10]
- TCF7L1 (102525926): transcription factor 7-like 1 [K04490]
- TCF7L2 (102525508): transcription factor 7-like 2 isoform X3 [K04491]
- LEF1 (102541243): lymphoid enhancer-binding factor 1 isoform X4 [K04492]
- EP300 (102531948): histone acetyltransferase p300 [K04498; EC 2.3.1.48]
- CREBBP (102535153): LOW QUALITY PROTEIN: CREB-binding protein [K04498; EC 2.3.1.48]
- CCND1 (102529872): G1/S-specific cyclin-D1 [K04503]
- GNB1 (102537006): guanine nucleotide-binding protein G(I)/G(S)/G(T) subunit beta-1 [K04536]
- GNB2 (102534586): guanine nucleotide-binding protein G(I)/G(S)/G(T) subunit beta-2 [K04537]
- GNB4 (102544072): guanine nucleotide-binding protein subunit beta-4 [K04538]
- GNB5 (102533271): guanine nucleotide-binding protein subunit beta-5 isoform X1 [K04539]
- GNG3 (102538024): guanine nucleotide-binding protein G(I)/G(S)/G(O) subunit gamma-3 [K04540]
- GNG4 (102545167): guanine nucleotide-binding protein G(I)/G(S)/G(O) subunit gamma-4 [K04541]
- GNG5 (102526370): guanine nucleotide-binding protein G(I)/G(S)/G(O) subunit gamma-5 [K04542]
- GNG10 (116280345): guanine nucleotide-binding protein G(I)/G(S)/G(O) subunit gamma-10 [K04545]
- GNG11 (102536904): guanine nucleotide-binding protein G(I)/G(S)/G(O) subunit gamma-11 [K04546]
- GNG13 (102538587): guanine nucleotide-binding protein G(I)/G(S)/G(O) subunit gamma-13 [K04547]
- GNGT1 (102537146): guanine nucleotide-binding protein G(T) subunit gamma-T1 [K04548]
- GNGT2 (107034536): guanine nucleotide-binding protein G(I)/G(S)/G(O) subunit gamma-T2 isoform X1 [K04549]
- STAT3 (102541847): signal transducer and activator of transcription 3 isoform X1 [K04692]
- IRF9 (102540123): interferon regulatory factor 9 [K04693]
- BID (102537080): BH3-interacting domain death agonist isoform X1 [K04726]
- NFKBIA (102524630): NF-kappa-B inhibitor alpha [K04734]
- RELA (102540197): transcription factor p65 isoform X1 [K04735]
- ITPR1 (102535688): LOW QUALITY PROTEIN: inositol 1,4,5-trisphosphate receptor type 1 [K04958]
- ITPR2 (102529461): inositol 1,4,5-trisphosphate receptor type 2 [K04959]
- ITPR3 (102527986): inositol 1,4,5-trisphosphate receptor type 3 isoform X1 [K04960]
- IL6ST (102529144): interleukin-6 receptor subunit beta [K05060]
- IFNAR1 (102530410): interferon alpha/beta receptor 1 [K05130]
- IFNAR2 (102525504): interferon alpha/beta receptor 2 isoform X1 [K05131]
- IFNGR1 (102545778): interferon gamma receptor 1 isoform X1 [K05132]
- TLR3 (102525148): toll-like receptor 3 [K05401]
- IL6 (102529729): interleukin-6 [K05405]
- TBK1 (102530199): serine/threonine-protein kinase TBK1 isoform X1 [K05410; EC 2.7.11.10]
- IRF3 (102536109): interferon regulatory factor 3 isoform X1 [K05411]
- CD86 (102527964): T-lymphocyte activation antigen CD86 isoform X1 [K05413]
- 102539757: interferon alpha-1-like [K05414]
- 102540000: interferon alpha-6-like [K05414]
- 102544554: interferon alpha-1-like [K05414]
- 116280218: interferon alpha-1-like [K05414]
- IFNB1 (102540243): interferon beta [K05415]
- CSF2 (102543825): granulocyte-macrophage colony-stimulating factor [K05427]
- VEGFA (102536403): vascular endothelial growth factor A isoform X1 [K05448]
- ANGPT2 (102537175): angiopoietin-2 isoform X1 [K05466]
- SRC (102526522): proto-oncogene tyrosine-protein kinase Src isoform X2 [K05704; EC 2.7.10.2]
- TICAM1 (102531050): TIR domain-containing adapter molecule 1 [K05842]
- LYN (102545554): tyrosine-protein kinase Lyn isoform X1 [K05854; EC 2.7.10.2]
- SYK (102539951): tyrosine-protein kinase SYK isoform X1 [K05855; EC 2.7.10.2]
- PLCG2 (102540897): 1-phosphatidylinositol 4,5-bisphosphate phosphodiesterase gamma-2 isoform X1 [K05859; EC 3.1.4.11]
- CREB1 (102531048): cyclic AMP-responsive element-binding protein 1 isoform X1 [K05870]
- PPP3R2 (102538751): calcineurin subunit B type 2 [K06268]
- ICAM1 (102528180): intercellular adhesion molecule 1 isoform X1 [K06490]
- RB1 (102545797): LOW QUALITY PROTEIN: retinoblastoma-associated protein [K06618]
- E2F3 (102539538): transcription factor E2F3 isoform X1 [K06620]
- CDKN1A (102538980): cyclin-dependent kinase inhibitor 1 isoform X2 [K06625]
- 102531552: BOLA class I histocompatibility antigen, alpha chain BL3-7-like [K06751]
- 102541118: LOW QUALITY PROTEIN: H-2 class I histocompatibility antigen, Q9 alpha chain-like [K06751]
- 102541374: patr class I histocompatibility antigen, A-126 alpha chain-like isoform X1 [K06751]
- 102541718: patr class I histocompatibility antigen, B-2 alpha chain-like isoform X1 [K06751]
- 102542278: LOW QUALITY PROTEIN: class I histocompatibility antigen, Gogo-B*0102 alpha chain-like [K06751]
- 102542512: LOW QUALITY PROTEIN: popy Class I histocompatibility antigen, A-1 alpha chain-like [K06751]
- 102543520: BOLA class I histocompatibility antigen, alpha chain BL3-7-like isoform X1 [K06751]
- 102545610: LOW QUALITY PROTEIN: class I histocompatibility antigen, Gogo-C*0203 alpha chain-like [K06751]
- 102545865: saoe class I histocompatibility antigen, A alpha chain-like [K06751]
- MTOR (102529880): LOW QUALITY PROTEIN: serine/threonine-protein kinase mTOR [K07203; EC 2.7.11.1]
- IKBKB (102528824): inhibitor of nuclear factor kappa-B kinase subunit beta isoform X1 [K07209; EC 2.7.11.10]
- IKBKG (102541871): NF-kappa-B essential modulator isoform X1 [K07210]
- IKBKE (102539212): inhibitor of nuclear factor kappa-B kinase subunit epsilon [K07211; EC 2.7.11.10]
- GNB3 (102530911): guanine nucleotide-binding protein G(I)/G(S)/G(T) subunit beta-3 isoform X2 [K07825]
- GNG2 (102537024): guanine nucleotide-binding protein G(I)/G(S)/G(O) subunit gamma-2 [K07826]
- KRAS (102529990): GTPase KRas isoform X2 [K07827]
- NRAS (102534785): GTPase NRas [K07828]
- MICB (102545354): MHC class I-related protein [K07985]
- HIF1A (102532981): hypoxia-inducible factor 1 alpha [K08268]
- BECN1 (102535705): beclin [K08334]
- BECN2 (102541166): beclin [K08334]
- ATG3 (102536181): ubiquitin-like-conjugating enzyme ATG3 [K08343]
- 102534683: cytochrome c, testis-specific [K08738]
- CYCS (102535382): cytochrome c [K08738]
- UBB (102536027): polyubiquitin-B [K08770]
- HCK (102528858): tyrosine-protein kinase HCK isoform X2 [K08893; EC 2.7.10.2]
- E2F2 (102525226): transcription factor E2F2 [K09389]
- IRF7 (102527909): interferon regulatory factor 7 [K09447]
- CXCL8 (102533127): interleukin-8 [K10030]
- CLEC2B (102542283): C-type lectin domain family 2 member B [K10071]
- MAP1LC3A (102526783): microtubule-associated protein 1 light chain [K10435]
- MAP1LC3B (102537004): microtubule-associated protein 1 light chain [K10435]
- JAK1 (102544505): tyrosine-protein kinase JAK1 [K11217; EC 2.7.10.2]
- TYK2 (102528960): non-receptor tyrosine-protein kinase TYK2 isoform X1 [K11219; EC 2.7.10.2]
- STAT1 (102544679): signal transducer and activator of transcription 1-alpha/beta isoform X5 [K11220]
- STAT2 (102545696): signal transducer and activator of transcription 2 [K11221]
- PTGS2 (102536038): prostaglandin G/H synthase 2 [K11987; EC 1.14.99.1]
- PREX1 (102542230): phosphatidylinositol-3,4,5-trisphosphate-dependent Rac exchanger 1 protein [K12365]
- BAK1 (102528494): bcl-2 homologous antagonist/killer isoform X1 [K14021]
- ZFP36 (102528571): tristetraprolin [K15308]
- EIF2AK2 (102532064): interferon-induced, double-stranded RNA-activated protein kinase isoform X1 [K16195; EC 2.7.11.1]
- NFATC2 (102541219): nuclear factor of activated T-cells, cytoplasmic 2 [K17332]
- NFATC3 (102529936): nuclear factor of activated T-cells, cytoplasmic 3 [K17333]
- NFATC4 (102544740): nuclear factor of activated T-cells, cytoplasmic 4 [K17334]
- PDGFB (102530206): platelet-derived growth factor subunit B [K17386]
- E2F1 (102527293): transcription factor E2F1 [K17454]
- ATG14 (102531504): beclin 1-associated autophagy-related key regulator [K17889]
- RCAN1 (102542129): calcipressin-1 [K17901]
- FGF2 (102536146): fibroblast growth factor 2 [K18497]
- PIK3CG (102538381): phosphatidylinositol 4,5-bisphosphate 3-kinase catalytic subunit gamma isoform isoform X2 [K21289; EC 2.7.1.153]
- PIK3R6 (102529918): phosphoinositide-3-kinase regulatory subunit 5/6 [K21290]
- PIK3R5 (102544745): phosphoinositide-3-kinase regulatory subunit 5/6 [K21290]
- CD200R1L (102543729): cell surface glycoprotein CD200 receptor [K21668]
- CD200R1 (102543980): cell surface glycoprotein CD200 receptor [K21668]
